A KEGG organism pathway
Organism: Hylobates moloch (silvery gibbon) (Eukaryotes > Animals > Mammals > Primates)
Projected from a reference pathway through KEGG orthologs, so not all of it need apply to this organism.

Interactions and regulation (reference wiring, genes placed by orthology)
* SHH inhibits PTCH1.
* TP53 has lost its interaction with CDKN1A, GADD45A/GADD45G/GADD45B, BAX, BAK1/116813623 [BAK], DDB2 and POLK.
* SMO activates SUFU.
* SUFU has lost its interaction with GLI1/GLI2/GLI3.
* GLI1/GLI2/GLI3 induces expression of BMP2/BMP4, HHIP, GLI1, PTCH1/PTCH2 and WNT2B group (WNT2B, WNT2, WNT3A, WNT3, WNT4, WNT5B, WNT5A, WNT6, WNT7B, WNT7A, WNT8A, WNT8B, WNT9A, WNT9B, WNT10B, WNT10A, WNT11, WNT16, WNT1).
* WNT2B group activates FZD2 group (FZD2, FZD3, FZD4, FZD8, FZD5, FZD6, FZD7, FZD1, FZD10, FZD9).
* FZD2 group activates DVL2/DVL3/DVL1.
* DVL2/DVL3/DVL1 inhibits GSK3B.
* GSK3B inhibits CTNNB1.
* CTNNB1 activates TCF7 group (TCF7, TCF7L1, TCF7L2, LEF1).
* KIF7 binds SUFU.

Genes
* WNT2B (116469600): protein Wnt-2b [K00182]
* WNT2 (116814280): protein Wnt-2 [K00182]
* WNT3A (116458095): protein Wnt-3a [K00312]
* WNT3 (116474164): proto-oncogene Wnt-3 [K00312]
* WNT4 (116813045): protein Wnt-4 [K00408]
* WNT5B (116472519): protein Wnt-5b [K00444]
* WNT5A (116473363): protein Wnt-5a [K00444]
* WNT6 (116810282): protein Wnt-6 isoform X1 [K00445]
* WNT7B (116458970): protein Wnt-7b [K00572]
* WNT7A (116466764): protein Wnt-7a [K00572]
* WNT8A (116470472): protein Wnt-8a isoform X1 [K00714]
* WNT8B (116485066): protein Wnt-8b [K00714]
* WNT9A (116458096): protein Wnt-9a [K01064]
* WNT9B (116474162): protein Wnt-9b [K01064]
* WNT10B (116462013): protein Wnt-10b [K01357]
* WNT10A (116810281): protein Wnt-10a [K01357]
* WNT11 (116477384): protein Wnt-11 [K01384]
* WNT16 (116814291): protein Wnt-16 isoform X1 [K01558]
* APC (116470936): adenomatous polyposis coli protein isoform X1 [K02085]
* APC2 (116483925): adenomatous polyposis coli protein 2 isoform X1 [K02085]
* CTNNB1 (116473623): catenin beta-1 isoform X1 [K02105]
* AXIN1 (116462417): axin-1 isoform X1 [K02157]
* BAX (116478225): apoptosis regulator BAX isoform X3 [K02159]
* FZD2 (116474949): frizzled-2 [K02235]
* FZD3 (116461764): frizzled-3 [K02329]
* DVL2 (116459316): segment polarity protein dishevelled homolog DVL-2 isoform X1 [K02353]
* DVL3 (116479887): segment polarity protein dishevelled homolog DVL-3 [K02353]
* DVL1 (116812776): segment polarity protein dishevelled homolog DVL-1 isoform X1 [K02353]
* FZD4 (116476785): frizzled-4 [K02354]
* FZD8 (116480936): frizzled-8 [K02375]
* FZD5 (116810383): frizzled-5 [K02375]
* FZD6 (116813496): frizzled-6 isoform X1 [K02376]
* FZD7 (116810440): frizzled-7 [K02432]
* FZD1 (116814122): frizzled-1 [K02432]
* TCF7 (116471505): LOW QUALITY PROTEIN: transcription factor 7 [K02620]
* FZD10 (116479382): frizzled-10 [K02842]
* FZD9 (116811758): frizzled-9 [K02842]
* GSK3B (116466895): glycogen synthase kinase-3 beta isoform X1 [K03083; EC 2.7.11.26]
* WNT1 (116462014): proto-oncogene Wnt-1 [K03209]
* POLK (116462469): DNA polymerase kappa isoform X1 [K03511; EC 2.7.7.7]
* 116463760: axin 2 [K04385]
* 116463765: axin 2 [K04385]
* GADD45A (116469918): growth arrest and DNA damage-inducible protein GADD45 alpha [K04402]
* GADD45G (116475228): growth arrest and DNA damage-inducible protein GADD45 gamma [K04402]
* GADD45B (116483299): growth arrest and DNA damage-inducible protein GADD45 beta [K04402]
* TP53 (116459052): cellular tumor antigen p53 [K04451]
* TCF7L1 (116483590): transcription factor 7-like 1 isoform X2 [K04490]
* TCF7L2 (116483446): transcription factor 7-like 2 isoform X12 [K04491]
* LEF1 (116479176): lymphoid enhancer-binding factor 1 isoform X1 [K04492]
* BMP4 (116485021): bone morphogenetic protein 4 isoform X1 [K04662]
* PTCH1 (116475280): protein patched homolog 1 isoform X1 [K06225]
* SMO (116814346): protein smoothened isoform X1 [K06226]
* SUFU (116484211): suppressor of fused homolog isoform X1 [K06229]
* GLI3 (116812519): transcriptional activator GLI3 [K06230]
* HHIP (116464499): hedgehog-interacting protein [K06231]
* CDKN1A (116460475): cyclin-dependent kinase inhibitor 1 isoform X1 [K06625]
* DDB2 (116476282): DNA damage-binding protein 2 isoform X1 [K10140]
* PTCH2 (116473075): protein patched homolog 2 isoform X1 [K11101]
* SHH (116809362): sonic hedgehog protein isoform X1 [K11988]
* BAK1 (116459971): bcl-2 homologous antagonist/killer isoform X1 [K14021]
* 116813623: LOW QUALITY PROTEIN: bcl-2 homologous antagonist/killer-like [K14021]
* GLI1 (116480865): zinc finger protein GLI1 [K16797]
* GLI2 (116462943): zinc finger protein GLI2 [K16798]
* KIF7 (116481802): kinesin-like protein KIF7 isoform X1 [K18806]
* BMP2 (116461210): bone morphogenetic protein 2 [K21283]

Name of this pathway: Basal cell carcinoma - Hylobates moloch (silvery gibbon)
KEGG pathway hmh05217
Class: Human Diseases > Cancer: specific types
